KBase model GCF_000017185.1: Riboflavin metabolism
Organism: Methanococcus aeolicus Nankai-3
9 reactions and 4 genes.
The model file names no subsystems; reactions are grouped by the subsystem or pathway that their identifiers have in BiGG, VMH, KEGG or MetaCyc, so a group may be only a fragment of its pathway.

reaction | equation | compartment | EC | gene rule | PMID
D-ribulose 5-phosphate formate-lyase (L-3,4-dihydroxybutan-2-one 4-phosphate-forming) | D-Ribulose5-phosphate => Formate + H+ + 3-4-dihydroxy-2-butanone4-phosphate | cytosol | 4.1.99.12 | ribB | -
5-amino-6-(D-ribitylamino)uracil butanedionetransferase | 4--1-D-Ribitylamino-5-aminouracil + 3-4-dihydroxy-2-butanone4-phosphate <=> 2 H2O + Phosphate + H+ + 6-7-Dimethyl-8--1-D-ribityllumazine | cytosol | 2.5.1.78 | ribH | -
6,7-Dimethyl-8-(1-D-ribityl)lumazine:6,7-dimethyl-8-(1-D-ribityl)lumazine 2,3-butanediyltransferase | H+ + 2 6-7-Dimethyl-8--1-D-ribityllumazine => Riboflavin + 4--1-D-Ribitylamino-5-aminouracil | cytosol | 2.5.1.9 | ribC | -
ATP:riboflavin 5'-phosphotransferase | ATP + Riboflavin => ADP + FMN + H+ | cytosol | 2.7.1.26 | - | -
FAD nucleotidohydrolase | AMP + FMN + 2 H+ => H2O + FAD | cytosol | 3.6.1.18, 3.6.1.9 | - | -
5-amino-6-(5-phosphoribitylamino)uracil:NADP+ 1'-oxidoreductase | NADP + 5-Amino-6--5-phosphoribitylaminouracil <=> NADPH + H+ + 5-Amino-6--5-phosphoribosylaminouracil | cytosol | 1.1.1.193 | MAEO_RS03285 | -
pyrimidine phosphatase | H2O + 5-Amino-6--5-phosphoribitylaminouracil => Phosphate + 4--1-D-Ribitylamino-5-aminouracil | cytosol | 3.1.3.-, 3.1.3.104 | - | -
GTP 7,8-8,9-dihydrolase (diphosphate-forming) | 3 H2O + GTP => PPi + Formate + 3 H+ + 2,5-Diamino-6-(5'-phosphoribosylamino)-4-pyrimidineone | cytosol | 3.5.4.25 | - | -
2,5-Diamino-6-hydroxy-4-(5-phosphoribosylamino)-pyrimidine 2-aminohydrolase | H2O + H+ + 2,5-Diamino-6-(5'-phosphoribosylamino)-4-pyrimidineone => NH3 + 5-Amino-6--5-phosphoribosylaminouracil | cytosol | 3.5.4.26 | MAEO_RS03285 | -

Genes: ribB, ribH, ribC, MAEO_RS03285